A KEGG organism pathway
Organism: Stomoxys calcitrans (stable fly) (Eukaryotes > Animals > Insects > Diptera)
Genes are placed on KEGG's reference pathway by orthology. The organism may not use every step.
Only part of this genome's gene assignments is listed here.

[Genes]
Dhfr (106087685): dihydrofolate reductase [K00287; EC 1.5.1.3]
pug (106093221): methylenetetrahydrofolate dehydrogenase (NADP+) / methenyltetrahydrofolate cyclohydrolase / formyltetrahydrofolate synthetase [K00288; EC 1.5.1.5, 3.5.4.9, 6.3.4.3]
106085686: thymidylate synthase [K00560; EC 2.1.1.45]
Shmt (106085490): glycine hydroxymethyltransferase [K00600; EC 2.1.2.1]
Fpgs1 (106085609): folylpolyglutamate synthase [K01930; EC 6.3.2.17]
Mthfs (106087673): 5-formyltetrahydrofolate cyclo-ligase [K01934; EC 6.3.3.2]
MRP (106083694): multidrug resistance-associated protein 1 isoform X1 [K05665; EC 7.6.2.3]
106081298: probable multidrug resistance-associated protein lethal(2)03659 [K05673]
Mrp5 (106081309): probable multidrug resistance-associated protein lethal(2)03659 isoform X1 [K05673]
106088553: probable multidrug resistance-associated protein lethal(2)03659 [K05673]
106088555: probable multidrug resistance-associated protein lethal(2)03659 [K05673]
106091050: proton-coupled folate transporter-like [K14613]

This pathway is Folate transport and metabolism - Stomoxys calcitrans (stable fly).
KEGG pathway scac04981
Class: Organismal Systems > Digestive system
